A KEGG organism pathway
Organism: Candidatus Hepatoplasma crinochetorum (Prokaryotes > Bacteria > Mycoplasmatota > Hepatoplasma)
Genes are placed on KEGG's reference pathway by orthology. The organism may not use every step.

[Reactions]
- 1-Acyl-sn-glycerol 3-phosphate => Phosphatidate. Phosphatidate + CoA <=> 1-Acyl-sn-glycerol 3-phosphate + Acyl-CoA (R02241, EC 2.3.1.51). Catalysed by 1-acyl-sn-glycerol-3-phosphate acyltransferase: plsC (X271_00189).
- Glycerol => sn-Glycerol 3-phosphate. ATP + Glycerol <=> ADP + sn-Glycerol 3-phosphate (R00847, EC 2.7.1.30). Catalysed by glycerol kinase: glpK (X271_00281).
- Acyl phosphate + sn-Glycerol 3-phosphate => 1-Acyl-sn-glycerol 3-phosphate. Acyl phosphate + sn-Glycerol 3-phosphate <=> 1-Acyl-sn-glycerol 3-phosphate + Orthophosphate (R12241, EC 2.3.1.275). Catalysed by acyl phosphate:glycerol-3-phosphate acyltransferase: plsY (X271_00291).
- 1,2-Diacyl-sn-glycerol => Phosphatidate. ATP + 1,2-Diacyl-sn-glycerol <=> ADP + Phosphatidate (R02240, EC 2.7.1.107). Catalysed by diacylglycerol kinase (ATP): dgkA (X271_00338).
- Acyl-[acyl-carrier protein] => Acyl phosphate. Acyl-[acyl-carrier protein] + Orthophosphate <=> Acyl phosphate + Acyl-carrier protein (R12240, EC 2.3.1.274). Catalysed by phosphate acyltransferase: plsX (X271_00479).

This pathway is Glycerolipid metabolism - Candidatus Hepatoplasma crinochetorum.
KEGG pathway hcr00561
Class: Metabolism > Lipid metabolism
